L-tryptophan biosynthesis in Colletotrichum musicola

Class: Amino-acid biosynthesis. Proteins placed by automatic annotation (unreviewed entries).

Sub-pathway: L-tryptophan from chorismate
Step 4 of 5: indole-3-glycerol-phosphate synthase (EC 4.1.1.48); phosphoribosylanthranilate isomerase (EC 5.3.1.24); anthranilate synthase (EC 4.1.3.27). Genes: CMUS01_00038 (A0A8H6NZX8)
  1-(2-carboxyphenylamino)-1-deoxy-D-ribulose 5-phosphate + H(+) = (1S,2R)-1-C-(indol-3-yl)glycerol 3-phosphate + CO2 + H2O [RHEA:23476]
  N-(5-phospho-beta-D-ribosyl)anthranilate = 1-(2-carboxyphenylamino)-1-deoxy-D-ribulose 5-phosphate [RHEA:21540]
  chorismate + L-glutamine = anthranilate + pyruvate + L-glutamate + H(+) [RHEA:21732]
Step 5 of 5: tryptophan synthase (EC 4.2.1.20). Genes: CMUS01_12601 (A0A8H6JL63), CMUS01_04067 (A0A8H6NP98)
  (1S,2R)-1-C-(indol-3-yl)glycerol 3-phosphate + L-serine = D-glyceraldehyde 3-phosphate + L-tryptophan + H2O [RHEA:10532]

Not placed at a step:
Other members. Genes: CMUS01_08751 (A0A8H6KAX0)
